Organism: Zea mays CML69
Source: MaizeGDB_E2P2_CML69 E2P2 pathway table (computationally predicted pathway/genome database)

Steps:
1. pyruvate + L-glutamate <=> L-alanine + 2-oxoglutarate (EC 2.6.1.2)
   enzyme: alanine transaminase, encoded by Zm00020ab028170, Zm00020ab048890, Zm00020ab109940, Zm00020ab118860, Zm00020ab226530, Zm00020ab226550, Zm00020ab302630, Zm00020ab318370, Zm00020ab331880
   follows step 3
2. L-alanine => L-alanine [out]
   no enzyme is linked to this step in the database
3. 2-oxoglutarate + L-alanine <=> L-glutamate + pyruvate (EC 2.6.1.2)
   enzyme: alanine transaminase, encoded by Zm00020ab028170, Zm00020ab048890, Zm00020ab109940, Zm00020ab118860, Zm00020ab226530, Zm00020ab226550, Zm00020ab302630, Zm00020ab318370, Zm00020ab331880
   follows step 1
4. pyruvate + phosphate + ATP <=> H+ + phosphoenolpyruvate + AMP + diphosphate (EC 2.7.9.1)
   enzyme: pyruvate, phosphate dikinase, encoded by Zm00020ab291850, Zm00020ab291860, Zm00020ab354640, Zm00020ab364350
5. phosphoenolpyruvate => phosphoenolpyruvate [out]
   no enzyme is linked to this step in the database
6. phosphoenolpyruvate + hydrogen carbonate => phosphate + oxaloacetate (EC 4.1.1.31)
   enzyme: phosphoenolpyruvate carboxylase, encoded by Zm00020ab046580, Zm00020ab127270, Zm00020ab207380, Zm00020ab241940, Zm00020ab314060, Zm00020ab357980, Zm00020ab370000, Zm00020ab375720, Zm00020ab389190, Zm00020ab436000
   follows step 4
7. oxaloacetate + L-glutamate <=> L-aspartate + 2-oxoglutarate (EC 2.6.1.1)
   enzyme: aspartate transaminase, encoded by Zm00020ab147750, Zm00020ab153950, Zm00020ab242170, Zm00020ab261430, Zm00020ab353420
   follows step 9
8. L-aspartate => L-aspartate [out]
   no enzyme is linked to this step in the database
9. L-aspartate + 2-oxoglutarate <=> L-glutamate + oxaloacetate (EC 2.6.1.1)
   enzyme: aspartate transaminase, encoded by Zm00020ab147750, Zm00020ab153950, Zm00020ab242170, Zm00020ab261430, Zm00020ab353420
   follows step 7
10. H+ + NADPH + oxaloacetate <=> (S)-malate + NADP+ (EC 1.1.1.82)
   enzyme: malate dehydrogenase (NADP(+)), encoded by Zm00020ab039480
   follows step 6
11. (S)-malate => (S)-malate [out]
   no enzyme is linked to this step in the database
12. (S)-malate + NADP+ => pyruvate + CO2 + NADPH (EC 1.1.1.40)
   enzyme: malate dehydrogenase (oxaloacetate-decarboxylating) (NADP(+)), encoded by Zm00020ab011250, Zm00020ab039480, Zm00020ab060020, Zm00020ab116620, Zm00020ab122010, Zm00020ab123010, Zm00020ab138530, Zm00020ab156000, Zm00020ab287820, Zm00020ab290110, Zm00020ab290120, Zm00020ab354840, Zm00020ab376230, Zm00020ab379960, Zm00020ab407420
   follows step 10
13. oxaloacetate + ATP <=> CO2 + phosphoenolpyruvate + ADP (EC 4.1.1.49)
   enzyme: phosphoenolpyruvate carboxykinase (ATP), encoded by Zm00020ab011720, Zm00020ab204290, Zm00020ab261850, Zm00020ab403930, Zm00020ab437030
   follows step 9, 6
14. CO2 + H2O <=> hydrogen carbonate + H+ (EC 4.2.1.1)
   enzyme: carbonic anhydrase, encoded by Zm00020ab038420, Zm00020ab038430, Zm00020ab084660, Zm00020ab093540, Zm00020ab101040, Zm00020ab101750, Zm00020ab160480, Zm00020ab160500, Zm00020ab178300, Zm00020ab199690, Zm00020ab320040, Zm00020ab393920
   follows step 12

Genes (60): Zm00020ab028170, Zm00020ab048890, Zm00020ab109940, Zm00020ab118860, Zm00020ab226530, Zm00020ab226550, Zm00020ab302630, Zm00020ab318370, Zm00020ab331880, Zm00020ab291850, Zm00020ab291860, Zm00020ab354640, Zm00020ab364350, Zm00020ab046580, Zm00020ab127270, Zm00020ab207380, Zm00020ab241940, Zm00020ab314060, Zm00020ab357980, Zm00020ab370000, Zm00020ab375720, Zm00020ab389190, Zm00020ab436000, Zm00020ab147750, Zm00020ab153950, Zm00020ab242170, Zm00020ab261430, Zm00020ab353420, Zm00020ab039480, Zm00020ab011250, Zm00020ab060020, Zm00020ab116620, Zm00020ab122010, Zm00020ab123010, Zm00020ab138530, Zm00020ab156000, Zm00020ab287820, Zm00020ab290110, Zm00020ab290120, Zm00020ab354840, Zm00020ab376230, Zm00020ab379960, Zm00020ab407420, Zm00020ab011720, Zm00020ab204290, Zm00020ab261850, Zm00020ab403930, Zm00020ab437030, Zm00020ab038420, Zm00020ab038430, Zm00020ab084660, Zm00020ab093540, Zm00020ab101040, Zm00020ab101750, Zm00020ab160480, Zm00020ab160500, Zm00020ab178300, Zm00020ab199690, Zm00020ab320040, Zm00020ab393920

Pathway name: C4 photosynthetic carbon assimilation cycle, PEPCK type

Identifier: PWY-7117
Synonyms: C4 photosynthesis, PEPCK type
Pathway class: Photosynthesis
Expected taxonomic range: Magnoliopsida; Poaceae
Expected taxonomic range: Poaceae
References: PMID 17337522, 8215437, 20188622

Summary (from the reference record of this pathway):
RUBISCO (ribulose bisphosphate carboxylase/oxygenase) has both carboxylase (photosynthetic CO2 fixation) and oxygenase (photorespiration) activities. The carboxylase activity requires high CO2/O2 ratio to fix CO2, whereas the oxygenase activity acts at a decreased CO2/O2 ratio. At the time when RUBISCO first evolved, atmospheric CO2 concentration was very high and favored its carboxylase activity. However, later in evolution, atmospheric O2 began to rise and RUBISCO's oxygenase activity increased while carboxylase activity decreased. At current CO2 levels, photorespiration can reduce photosynthesis by more than 40%. C4 plants have evolved to respond to lowered CO2 level. The C4 photosynthetic carbon assimilation cycle depends on a specific Kranz anatomy to transport CO2 from the mesophyll cells to bundle sheath cells via C4 acids. Once inside the bundle sheath cells, CO2 is released from the C4 acids and thus generates a much higher concentration of CO2 to achieve a suppression of photorespiration and maximization of photosynthesis. There are at least three variations of the C4 photosynthetic carbon assimilation cycle in plants, namely the NADP-ME, NAD-ME, or PEPCK type. The major difference between the NADP- and NAD-ME types is the cosubstrate (NADP v.s. NAD) used by the malic enzyme that releases CO2 from malate. The PEPCK type employs a phosphoenolpyruvate carboxykinase to release CO2 from the C4 acid oxaloacetate (OAA). Depicted here is the PEPCK (phosphoenolpyruvate carboxykinase) variant. Note that the pathway spans two cell types, mesophyll and bundle sheath. The initial CO2 fixation occurs in the mesophyll cells in the form of OAA which is subsequently converted to aspartate. Aspartate enters the bundle sheath cells and is converted to back to OAA. Inside the bundle sheathe cells CO2 is released from OAA by PEPCK. Pyruvate reenters the mesophyll cells and replenishes phosphoenolpyruvate. While not all OAAs initially formed in the mesophyll cells following carbon fixation are converted to aspartate. Some are converted to malate. Malate enters the bundle sheath cells and releases CO2 by a malic enzyme, similar to the NAD-ME C4 pathway. The major reason for a NAD-ME portion of C4 pathway in the PEPCK type is to provide NADH in the bundle sheath cells [PMID 20188622]. NADH can be used for the production of ATP that is required to drive the PEPCK reaction.
